MapMan bin: RNA processing > pre-mRNA splicing > U2-type-intron-specific major spliceosome > U1 small nuclear ribonucleoprotein particle (snRNP) > accessory protein activities > pre-mRNA-processing protein (PRP40C)
Species: Musa acuminata
Database: MapMan bin assignment (PLAZA 5.0)
Identifier: 16.2.1.1.5.5
Parent bin: RNA processing > pre-mRNA splicing > U2-type-intron-specific major spliceosome > U1 small nuclear ribonucleoprotein particle (snRNP) > accessory protein activities

Genes assigned to this bin (1):
- Ma08_g03940
